XMP biosynthesis via de novo pathway in Azospirillum griseum

Class: Purine metabolism. Proteins placed by automatic annotation (unreviewed entries).

Sub-pathway: XMP from IMP
Step 1 of 1: IMP dehydrogenase (EC 1.1.1.205). Genes: guaB (EJ903_10600, A0A3S0I175)
  IMP + NAD(+) + H2O = XMP + NADH + H(+) [RHEA:11708]
